A KEGG organism pathway
Organism: Platalea leucorodia (Eurasian spoonbill) (Eukaryotes > Animals > Birds > Pelecaniformes)
Genes are placed on KEGG's reference pathway by orthology. The organism may not use every step.
Only part of this genome's gene assignments is listed here.

[Reactions]
* Globotriaosylceramide => Lactosylceramide. H2O + Globotriaosylceramide <=> D-Galactose + Lactosylceramide (R05961, EC 3.2.1.22). Catalysed by alpha-galactosidase: GLA (309595936).

The pathway described above: Glycosphingolipid biosynthesis - globo and isoglobo series - Platalea leucorodia (Eurasian spoonbill)
KEGG pathway plec00603
Class: Metabolism > Glycan biosynthesis and metabolism
